L-arginine degradation via ADI pathway in Nocardioides piscis

Class: Amino-acid degradation. Proteins placed by automatic annotation (unreviewed entries).

Sub-pathway: carbamoyl phosphate from L-arginine
Step 1 of 2: arginine deiminase (EC 3.5.3.6). Genes: arcA (G7071_04700, A0A6G7YDD4)
  L-arginine + H2O = L-citrulline + NH4(+) [RHEA:19597]
